Organism: Callaeas wilsoni. Proteins placed by automatic annotation (unreviewed entries).

Sub-pathway: acetoacetate and fumarate from L-phenylalanine
Step 1 of 6: phenylalanine 4-monooxygenase (EC 1.14.16.1). Genes: Pah (CALWIL_R04595, A0A7L4KIN3)
  (6R)-L-erythro-5,6,7,8-tetrahydrobiopterin + L-phenylalanine + O2 = (4aS,6R)-4a-hydroxy-L-erythro-5,6,7,8-tetrahydrobiopterin + L-tyrosine [RHEA:20273]
Step 2 of 6: tyrosine transaminase (EC 2.6.1.5); aromatic-amino-acid transaminase (EC 2.6.1.57). Genes: Tat (CALWIL_R04747, A0A7L4LI82)
  L-tyrosine + 2-oxoglutarate = 3-(4-hydroxyphenyl)pyruvate + L-glutamate [RHEA:15093]
Step 4 of 6: homogentisate 1,2-dioxygenase (EC 1.13.11.5). Genes: Hgd (CALWIL_R03677, A0A7L4KZX4)
  homogentisate + O2 = 4-maleylacetoacetate + H(+) [RHEA:15449]
Step 5 of 6: maleylacetoacetate isomerase (EC 5.2.1.2); glutathione transferase (EC 2.5.1.18). Genes: Gstz1 (CALWIL_R14473, A0A7L4LLC0)
  4-maleylacetoacetate = 4-fumarylacetoacetate [RHEA:14817]
  RX + glutathione = an S-substituted glutathione + a halide anion + H(+) [RHEA:16437]
Step 6 of 6: fumarylacetoacetase (EC 3.7.1.2). Genes: Fah (CALWIL_R10857, A0A7L4L4J1)
  4-fumarylacetoacetate + H2O = acetoacetate + fumarate + H(+) [RHEA:10244]

Pathway: L-phenylalanine degradation (amino-acid degradation) in Callaeas wilsoni.
